Organism: Drechmeria coniospora. Proteins placed by automatic annotation (unreviewed entries).

Member: sphingolipid 4-desaturase (EC 1.14.19.17). Genes: DCS_01738 (A0A151GU50)
  an N-acylsphinganine + 2 Fe(II)-[cytochrome b5] + O2 + 2 H(+) = an N-acylsphing-4-enine + 2 Fe(III)-[cytochrome b5] + 2 H2O [RHEA:46544]
Other members. Genes: DCS_06042 (A0A151GAG4), DCS_01855 (A0A151GUE2), DCS_02830 (A0A151GX55)

Pathway: sphingolipid metabolism (lipid metabolism) in Drechmeria coniospora.
